MapMan bin: RNA processing > RNA modification > dihydrouridylation
Species: Trochodendron aralioides
Database: MapMan bin assignment (PLAZA 5.0)
Identifier: 16.5.4
Parent bin: RNA processing > RNA modification
Child terms with annotated genes: RNA processing > RNA modification > dihydrouridylation > tRNA dihydrouridine synthase (4)

RNA processing > RNA modification > dihydrouridylation > tRNA dihydrouridine synthase (4):
- TAR376G0286
- TAR376G0598
- TAR623G1381
- TAR628G0428
